XMP biosynthesis via de novo pathway in Capsella rubella

Class: Purine metabolism. Proteins placed by automatic annotation (unreviewed entries).

Sub-pathway: XMP from IMP
Step 1 of 1: IMP dehydrogenase (EC 1.1.1.205). Genes: CARUB_v10008910mg (R0GM69), CARUB_v10020175mg (R0HYV4)
  IMP + NAD(+) + H2O = XMP + NADH + H(+) [RHEA:11708]
